Organism: Pseudomonas fluorescens SBW25
Source: PFLU216595Cyc 22.5 (computationally predicted pathway/genome database)

Steps:
1. 2-oxopent-4-enoate + H2O => (S)-4-hydroxy-2-oxopentanoate (EC 4.2.1.80)
   enzyme: 2-keto-4-pentenoate hydratase, encoded by PFLU_RS15025, PFLU_RS09620
2. (S)-4-hydroxy-2-oxopentanoate => acetaldehyde + pyruvate (EC 4.1.3.39)
   no enzyme is linked to this step in the database
3. acetaldehyde + coenzyme A + NAD+ => acetyl-CoA + NADH + H+ (EC 1.2.1.10)
   no enzyme is linked to this step in the database

Genes (2): PFLU_RS15025, PFLU_RS09620

Pathway name: 2-oxopentenoate degradation

Identifier: PWY-5162
Synonyms: 2-oxopent-4-enoate degradation; 2-ketopentenoate degradation
Pathway class: Carboxylate Degradation
Linked pathways: acetyl-CoA -> TCA cycle I (prokaryotic)
Evidence: computational
